# Bacterial secretion system - Borrelia tanukii
KEGG pathway batn03070
Organism: Borrelia tanukii (Prokaryotes > Bacteria > Spirochaetota > Borreliella)
Derived from the reference map by orthology, which does not show that the pathway is active here.
Only part of this genome's gene assignments is listed here.
Class: Environmental Information Processing > Membrane transport

Genes
* secA (QIA26_01260): preprotein translocase subunit SecA [K03070; EC 7.4.2.8]
* secD (QIA26_03800): preprotein translocase subunit SecD [K03072]
* secE (QIA26_02450): preprotein translocase subunit SecE [K03073]
* secF (QIA26_03805): preprotein translocase subunit SecF [K03074]
* secG (QIA26_00780): preprotein translocase subunit SecG [K03075]
* secY (QIA26_03005): preprotein translocase subunit SecY [K03076]
* ffh (QIA26_04010): signal recognition particle subunit SRP54 [K03106; EC 3.6.5.4]
* ftsY (QIA26_00890): fused signal recognition particle receptor [K03110]
* yidC (QIA26_02705): YidC/Oxa1 family membrane protein insertase [K03217]
